Krt10
Organism: Rattus norvegicus (translated from human by orthology)
Identifier: Q6IFW6
Protein name: Keratin, type I cytoskeletal 10

Regulation collected from pathway and interaction resources:
Akt1 (RAC-alpha serine/threonine-protein kinase) acts on Krt10 [HPRD, InnateDB, Lit-BM-17, PhosphoPoint; PMID 11585925]
Prkcz (Protein kinase C zeta type) acts on Krt10 [HPRD, InnateDB, PhosphoPoint; PMID 11585925]
Foxp3 regulates transcription of Krt10 [HTRIdb; PMID 20554955]
Hoxa7 induces transcription of Krt10 [SIGNOR, TRRUST, DoRothEA confidence D; PMID 11435435]
Med1 induces transcription of Krt10 [GOA; PMID 17082781]
Pax6 (Paired box protein Pax-6) represses transcription of Krt10 [Pavlidis2021; PMID 27818314]
Binding partners, no direction known: Krt1 [HINT, IntAct; PMID 27595935, 31036554, 32226330]; Smad3 [HPRD, SPIKE; PMID 15527767, 17145710]